Menaquinone biosynthesis in Actinoplanes xinjiangensis

Class: Quinol/quinone metabolism. Proteins placed by automatic annotation (unreviewed entries).

Sub-pathway: menaquinol from 1,4-dihydroxy-2-naphthoate
Step 2 of 2: demethylmenaquinone methyltransferase (EC 2.1.1.163). Genes: menG (BC793_11663, A0A316F746)
  a 2-demethylmenaquinol + S-adenosyl-L-methionine = a menaquinol + S-adenosyl-L-homocysteine + H(+) [RHEA:42640]

Not placed at a step:
Member: futalosine hydrolase (EC 3.2.2.26). Genes: mqnB (BC793_14226, A0A316EI80)
  futalosine + H2O = dehypoxanthine futalosine + hypoxanthine [RHEA:25904]
Member: aminodeoxyfutalosine synthase (EC 2.5.1.120). Genes: mqnE (BC793_11687, A0A316FQZ4)
  3-[(1-carboxyvinyl)-oxy]benzoate + S-adenosyl-L-methionine + H2O = 6-amino-6-deoxyfutalosine + hydrogencarbonate + L-methionine + H(+) [RHEA:33075]
Member: cyclic dehypoxanthinyl futalosine synthase (EC 1.21.98.1). Genes: mqnC (BC793_11664, A0A316F5Q8)
  dehypoxanthine futalosine + S-adenosyl-L-methionine = cyclic dehypoxanthinylfutalosinate + 5'-deoxyadenosine + L-methionine + H(+) [RHEA:33083]
Member: 5,8-dihydroxy-2-naphthoate synthase (EC 4.1.99.29). Genes: mqnD (BC793_14232, A0A316EGM4)
  cyclic dehypoxanthinylfutalosinate = 1,4-dihydroxy-6-naphthoate + dihydroxyacetone [RHEA:33087]
Member: chorismate dehydratase (EC 4.2.1.151). Genes: mqnA (BC793_11669, A0A316F7D5)
  chorismate = 3-[(1-carboxyvinyl)-oxy]benzoate + H2O [RHEA:40051]
Other members. Genes: BC793_11783 (A0A316F874)
